Glycerolipid metabolism in Enterobacter wuhouensis
Subsystem of 2529381.3 (emmamglass/ProbioticsAndWomensHealth), a genome-scale metabolic model of Enterobacter wuhouensis. It holds 8 reactions and 13 genes.
The model file names no subsystems; reactions are grouped by the subsystem or pathway that their identifiers have in BiGG, VMH, KEGG or MetaCyc, so a group may be only a fragment of its pathway.
The model names genes by KEGG entries, such as ecly:LI62_24470. These are probably homologs, not this organism's own genes.

1. Digalactosyl-diacylglycerol galactohydrolase, EC 3.2.1.22
   2,3-Di-O-acyl-1-O-(6-O-alpha-D-galactosyl-beta-D-galactosyl)-D- glycerol + H2O <-> MGDG + alpha-D-Galactose  (cytosol)
   Genes: ecly:LI62_24470 or ppsc:EHS13_22105

2. Monoacylglycerol Acylhydrolase, EC 3.1.1.23, 3.1.1.79
   Glyceride + H2O <-> Carboxylic acid + H+ + Glycerol  (cytosol)
   Genes: btd:BTI_1121 or rhw:BFN03_00240

3. ATP:glycerol 3-phosphotransferase, EC 2.7.1.30
   ATP + Glycerol <-> ADP + H+ + Glycerol-3-phosphate  (cytosol)
   Genes: ecan:CWI88_22235

4. Glycerol:Nad+ 2-Oxidoreductase, EC 1.1.1.6
   NAD + Glycerol <-> NADH + H+ + Glycerone  (cytosol)
   Genes: syne:Syn6312_2243 or esh:C1N69_22440

5. ATP:glycerone phosphotransferase, EC 2.7.1.29
   ATP + Glycerone <-> ADP + H+ + Glycerone-phosphate  (cytosol)
   Genes: ecle:ECNIH2_20885

6. Phosphatidylglycerol:Membrane-Derived-Oligosaccharide-D-Glucose Glycerophosphotransferase, EC 2.7.8.20
   Diglucosyl-diacylglycerol + Phosphatidylglycerol <-> Glycerophosphoglycoglycerolipid + 1,2-Diacyl-sn-glycerol  (cytosol)
   Genes: cagg:HYG79_17185

7. ATP:1,2-diacylglycerol 3-phosphotransferase, EC 2.7.1.107
   ATP + 1,2-Diacyl-sn-glycerol <-> ADP + H+ + 1,2-diacyl-sn-glycerol 3-phosphate  (cytosol)
   Genes: enl:A3UG_01475 or rbs:RHODOSMS8_01807 or lfb:C1X05_13045

8. D-Glyceraldehyde:Nad+ Oxidoreductase, EC 1.2.1.3
   H2O + NAD + D-Glyceraldehyde -> NADH + 2 H+ + Glycerate  (cytosol)
   Genes: eclz:LI64_02915

Genes: ecly:LI62_24470, ppsc:EHS13_22105, ecan:CWI88_22235, btd:BTI_1121, rhw:BFN03_00240, syne:Syn6312_2243, esh:C1N69_22440, cagg:HYG79_17185, enl:A3UG_01475, rbs:RHODOSMS8_01807, lfb:C1X05_13045, ecle:ECNIH2_20885, eclz:LI64_02915